Pathway: Biotin metabolism - Marnyiella aurantia
KEGG pathway cbau00780
Organism: Marnyiella aurantia (Prokaryotes > Bacteria > Bacteroidota > Marnyiella)
The steps and any description are KEGG's general ones. This genome's genes are matched to them by orthology.
Only part of this genome's gene assignments is listed here.
Class: Metabolism > Metabolism of cofactors and vitamins

## Reactions
- Malonyl-[acp] methyl ester => 3-Ketoglutaryl-[acp] methyl ester. Malonyl-[acp] methyl ester + Malonyl-[acyl-carrier protein] <=> 3-Ketoglutaryl-[acp] methyl ester + CO2 + Acyl-carrier protein (R10115, EC 2.3.1.179, 2.3.1.41). Catalysed by 3-oxoacyl-[acyl-carrier-protein] synthase I: H1R16_06740; 3-oxoacyl-[acyl-carrier-protein] synthase II: fabF (H1R16_05650).
- 3-Ketoglutaryl-[acp] methyl ester => 3-Hydroxyglutaryl-[acp] methyl ester. 3-Ketoglutaryl-[acp] methyl ester + NADPH + H+ <=> 3-Hydroxyglutaryl-[acp] methyl ester + NADP+ (R10116, EC 1.1.1.100). Catalysed by 3-oxoacyl-[acyl-carrier protein] reductase: fabG (H1R16_06745), fabG (H1R16_07460).
- Glutaryl-[acp] methyl ester => 3-Ketopimeloyl-[acp] methyl ester. Glutaryl-[acp] methyl ester + Malonyl-[acyl-carrier protein] <=> 3-Ketopimeloyl-[acp] methyl ester + CO2 + Acyl-carrier protein (R10119, EC 2.3.1.179, 2.3.1.41). Catalysed by 3-oxoacyl-[acyl-carrier-protein] synthase I: H1R16_06740; 3-oxoacyl-[acyl-carrier-protein] synthase II: fabF.
- 3-Ketopimeloyl-[acp] methyl ester => 3-Hydroxypimeloyl-[acp] methyl ester. 3-Ketopimeloyl-[acp] methyl ester + NADPH + H+ <=> 3-Hydroxypimeloyl-[acp] methyl ester + NADP+ (R10120, EC 1.1.1.100). Catalysed by 3-oxoacyl-[acyl-carrier protein] reductase: fabG.
